Organism: Absidia repens. Proteins placed by automatic annotation (unreviewed entries).

Member: 3-hydroxyisobutyrate dehydrogenase (EC 1.1.1.31). Genes: BCR42DRAFT_351138 (A0A1X2IID7)
  3-hydroxy-2-methylpropanoate + NAD(+) = 2-methyl-3-oxopropanoate + NADH + H(+) [RHEA:17681]

Pathway: L-valine degradation (amino-acid degradation) in Absidia repens.
